Lipoprotein biosynthesis (diacylglyceryl transfer) in Streptacidiphilus pinicola

Class: Protein modification. Proteins placed by automatic annotation (unreviewed entries).

Member: phosphatidylglycerol--prolipoprotein diacylglyceryl transferase (EC 2.5.1.145). Genes: lgt (DN069_28720, A0A2X0IFK1), lgt (DN069_27675, A0A2X0J4Z8)
  L-cysteinyl-[prolipoprotein] + a 1,2-diacyl-sn-glycero-3-phospho-(1'-sn-glycerol) = an S-1,2-diacyl-sn-glyceryl-L-cysteinyl-[prolipoprotein] + sn-glycerol 1-phosphate + H(+) [RHEA:56712]
